Ascorbate and aldarate metabolism in Legionella sainthelensi
Subsystem of 28087.13 (emmamglass/ProbioticsAndWomensHealth), a genome-scale metabolic model of Legionella sainthelensi. It holds 3 reactions and 5 genes.
The model file names no subsystems; reactions are grouped by the subsystem or pathway that their identifiers have in BiGG, VMH, KEGG or MetaCyc, so a group may be only a fragment of its pathway.
Gene identifiers with a prefix, such as lsh:CAB17_16940, appear to be sequence matches in KEGG and can belong to other species.

1. D-Glucuronolactone:NAD+ oxidoreductase, EC 1.2.1.3
   Glucurone + 2 H2O + NAD <=> D-Glucarate + NADH + 3 H+  (cytosol)
   Genes: lsh:CAB17_16940 or sld:T261_0279 or lsh:CAB17_17725

2. L-Arabinono-1,4-lactone lactonohydrolase, EC 3.1.1.15
   L-Arabinono-1,4-lactone + H2O <=> L-Arabinonate + H+  (cytosol)
   Genes: pstg:E8M01_23925

3. L-Gulono-1,4-lactone lactonohydrolase, EC 3.1.1.17, 3.1.1.25
   L-Gulonolactone + H2O <=> H+ + Gulonate  (cytosol)
   Genes: luo:HHL09_09095